# Circadian rhythm - fly - Osmerus eperlanus (European smelt)
KEGG pathway oep04711
Organism: Osmerus eperlanus (European smelt) (Eukaryotes > Animals > Fishes > other Teleostei)
The steps and any description are KEGG's general ones. This genome's genes are matched to them by orthology.
Class: Organismal Systems > Environmental adaptation

[Interactions and regulation (reference wiring, genes placed by orthology)]
  csnk1e/134034916 [CSNK1E] phosphorylates per2.
  per2 activates the complex of csnk1e/134034916 [CSNK1E] + per2.
  The complex of csnk1e/134034916 [CSNK1E] + per2 changes state to the complex of csnk1e/134034916 [CSNK1E] + per2.
  The complex of csnk1e/134034916 [CSNK1E] + per2 changes state to the complex of csnk1e/134034916 [CSNK1E] + per2.
  The complex of csnk1e/134034916 [CSNK1E] + per2 inhibits the complex of bmal1a/bmal1b + clocka/clockb.
  The complex of bmal1a/bmal1b + clocka/clockb induces expression of per2 and dbpa group (dbpa, dbpb, hlfb, hlfa).
  dbpa group induces expression of clocka/clockb and bmal1a/bmal1b.
  The complex of lsm12b/134036704 [LSM12] + atxn2l/atxn2 indirectly activates per2.

[Genes]
  clocka (134011037): (RefSeq) circadian locomoter output cycles protein kaput isoform X1 [K02223; EC 2.3.1.48]
  clockb (134034310): (RefSeq) clock circadian regulator b isoform X1 [K02223; EC 2.3.1.48]
  bmal1a (134020960): (RefSeq) basic helix-loop-helix ARNT like 1a [K02296]
  bmal1b (134027645): (RefSeq) basic helix-loop-helix ARNT like 1b isoform X1 [K02296]
  per2 (134028830): period circadian protein 2 [K02633]
  134007912: glycogen synthase kinase-3 beta-like isoform X1 [K03083; EC 2.7.11.26]
  gsk3ba (134017501): (RefSeq) glycogen synthase kinase-3 beta isoform X1 [K03083; EC 2.7.11.26]
  csnk1e (134030777): (RefSeq) casein kinase I [K08960; EC 2.7.11.1]
  134034916: casein kinase I [K08960; EC 2.7.11.1]
  dbpa (134007041): (RefSeq) D site albumin promoter binding protein a [K09057]
  dbpb (134023604): (RefSeq) D site albumin promoter binding protein b isoform X1 [K09057]
  hlfb (134031474): (RefSeq) HLF transcription factor, PAR bZIP family member b isoform X1 [K09057]
  hlfa (134040604): (RefSeq) HLF transcription factor, PAR bZIP family member a isoform X1 [K09057]
  atxn2l (134013751): ataxin-2 [K23625]
  atxn2 (134014877): ataxin-2 [K23625]
  lsm12b (134031587): protein LSM12 [K23643]
  134036704: protein LSM12 [K23643]
